Exchange/demand reaction in Serratia marcescens subsp marcescens Db11
Subsystem of AGORA2 Serratia marcescens subsp marcescens Db11, a genome-scale metabolic model of Serratia marcescens subsp marcescens Db11, version 2.01. It holds 211 reactions and 96 genes.

- ATP + H2O => ADP + H+ + phosphate in the cytosol. Demand for ATP, Cytosolic, no gene assigned.
- => DNA replication in the cytosol. DNA replication, encoded by g.245248.CDS.3082 and g.245248.CDS.779 and g.245248.CDS.3200 and g.245248.CDS.2621 and g.245248.CDS.4727 and unknown gene and (g.245248.CDS.4130 or g.245248.CDS.2587) and g.245248.CDS.2191 and g.245248.CDS.1648 and g.245248.CDS.3730 and g.245248.CDS.4455 and g.245248.CDS.3869 and unknown genes and g.245248.CDS.1180 and g.245248.CDS.255 and unknown genes and g.245248.CDS.3035 and unknown gene and g.245248.CDS.3850 and g.245248.CDS.4196.
- => Protein biosynthesis in the cytosol. Protein biosynthesis, encoded by unknown gene and g.245248.CDS.4117 and g.245248.CDS.666 and g.245248.CDS.471 and g.245248.CDS.1059 and g.245248.CDS.1675 and unknown gene and g.245248.CDS.1588 and g.245248.CDS.4493 and g.245248.CDS.52 and g.245248.CDS.3279 and g.245248.CDS.443 and g.245248.CDS.4588 and g.245248.CDS.3651 and g.245248.CDS.4479 and g.245248.CDS.3303 and g.245248.CDS.3301 and unknown gene and g.245248.CDS.4258 and g.245248.CDS.252 and (g.245248.CDS.3976 or g.245248.CDS.733) and g.245248.CDS.3059 and g.245248.CDS.3717 and unknown gene and g.245248.CDS.2951 and unknown gene and g.245248.CDS.3726 and g.245248.CDS.2003 and (g.245248.CDS.527 or g.245248.CDS.3604) and g.245248.CDS.3977 and g.245248.CDS.3968 and g.245248.CDS.4071 and g.245248.CDS.3101 and g.245248.CDS.4042 and g.245248.CDS.4551 and g.245248.CDS.3222 and g.245248.CDS.1145 and unknown gene and g.245248.CDS.3811 and g.245248.CDS.3804 and g.245248.CDS.4341 and g.245248.CDS.46 and g.245248.CDS.1279 and g.245248.CDS.3967 and g.245248.CDS.4728 and unknown gene and g.245248.CDS.4626 and g.245248.CDS.3201 and g.245248.CDS.4245 and g.245248.CDS.3404 and g.245248.CDS.3421 and g.245248.CDS.3748 and g.245248.CDS.1579 and g.245248.CDS.3532 and g.245248.CDS.3131 and g.245248.CDS.3987 and g.245248.CDS.2242 and unknown gene and g.245248.CDS.3159 and unknown gene and g.245248.CDS.365 and (g.245248.CDS.560 or g.245248.CDS.3300) and unknown gene and g.245248.CDS.4496 and g.245248.CDS.3341 and unknown gene and g.245248.CDS.1827 and g.245248.CDS.930 and g.245248.CDS.3020 and g.245248.CDS.3769 and g.245248.CDS.3858 and g.245248.CDS.3026 and g.245248.CDS.741 and g.245248.CDS.3668 and g.245248.CDS.2812 and g.245248.CDS.3885 and g.245248.CDS.1424.
- => RNA transcription in the cytosol. RNA transcription, encoded by g.245248.CDS.4177 and g.245248.CDS.4587 and unknown genes and g.245248.CDS.3812 and g.245248.CDS.4668 and g.245248.CDS.2632 and g.245248.CDS.3602 and unknown gene and g.245248.CDS.4689 and g.245248.CDS.3227 and g.245248.CDS.850 and g.245248.CDS.3799.
Boundary reactions, cytosol, leaves the system: 4-Hydroxy-benzyl alcohol; 5-deoxyribose; 5-Methylthio-D-ribose; S-Adenosyl-4-methylthio-2-oxobutanoate; Hydroquinone; Sodium; Biotin; 5-Deoxyadenosine; L-homocysteine; KDO(2)-lipid IV(A) with laurate; UDP-D-glucuronate.
Boundary reactions, cytosol, both ways: 4,5-dihydroxy-2,3-pentanedione; Produced biomass; Sulfur.
Boundary reactions, extracellular space, both ways: (S)-propane-1,2-diol; 1,5-Diaminopentane; meso-2,6-Diaminoheptanedioate; (3,4-dihydroxyphenyl)acetate; L-dopa; 3-Hydroxyphenylacetate; 3-methyl-2-oxopentanoate; 4-Aminobenzoate; 5-Fluorouracil; 5-hydroxy-L-tryptophan; 7-Aminoclonazepam; L-cysteate(1-); L-arabinitol; Acetate; Acetaldehyde; N-acetyl-D-glucosamine; cis-Aconitate; (R)-Acetoin; Adenosine; Adenosylcobalamin; 2-Oxoglutarate; D-alanine; L-alanine; L-alanyl-L-aspartate; L-alanyl-L-glutamine; L-alanyl-L-glutamate; L-alanylglycine; L-alanyl-L-histidine; L-alanyl-L-leucine; L-alanyl-L-threonine; Allantoin; 7-Amino Nitrozepam; L-arabinose; Arbutin; L-arginine; arsenite; arsenate; L-aspartate; (R)-3-hydroxybutyrate; butanesulfonate; benzoate; Benzamide; calcium(2+); Cob(I)alamin; Cob(II)alamin; Cadmium; cellobiose; L-cysteinylglycine; Chloramphenicol; Choline; Citrate; Chloride; Carbon dioxide; Co2+; cytosine; Cu2+; Cyanate; Cytidine; Clonazepam; 2-deoxyadenosine; Deoxycytidine; Gemcitabine; 2,2-Difluorodeoxyuridine; Deoxyguanosine; Deoxyinosine; Dopamine; 2-deoxy-D-ribose; Deoxyuridine; ethanesulfonate; Ethanol; 5-Fluorocytosine; Fe2+; Fe3+; Ferrichrome; Formate; D-Fructose; L-fucose; Fumarate; D-Galactose; D-Galactonate; galactitol; D-Galacturonate; D-Glucosamine; glycolaldehyde; D-glucose; D-gluconate; D-glucuronate; L-glutamine; L-glutamate; Glycine; Glycyl-L-asparagine; Glycyl-L-aspartate; glycine betaine; Glycerol; Glycerol 3-phosphate; Gly-Cys; Glycyl-L-glutamine; Glycyl-L-glutamate; Glycylleucine; Glycyl-L-methionine; Glycylphenylalanine; Glycylproline; Glycyl-L-tyrosine; Guanine; proton; Water; Hexadecanoate (n-C16:0); hexanesulfonate; Hg2+; L-histidine; Hypoxanthine; L-isoleucine; Indole; myo-inositol; Inosine; Isethionic acid; potassium; D-lactate; L-lactate; Lactulose; L-leucine; L-lysine; L-Lyxose; L-malate; Maltose; Maltohexaose; maltotriose; D-Mannose; D-Methionine; L-methionine; L-methionyl-L-alanine; L-Methionine Sulfoxide; magnesium; Mn2+; D-Mannitol; 3-(n-Morpholino)Propanesulfonic Acid; methanesulfonate; Sodium; Nitrosochloramphenicol; Ammonium; NMN; Nitrite; Nitrate; Nitrazepam, Benzalin, Neozepam; O2; octadecanoate (n-C18:0); Ornithine; oxalate(2-); Lead; L-phenylalanine.
Boundary reactions, extracellular space, both ways: keto-phenylpyruvate; hydrogenphosphate; (R)-Pantothenate; Propionate; Diphosphate; Phenylpropanoate; L-proline; Putrescine; Pyridoxamine; Pyridoxal; Pyridoxine; R406; R788 (Fostamatinib); D-ribose; Salicin; D-glucitol; D-serine; L-serine; sulfate; Spermidine; Serotonin; Succinate; Sucrose; sulfoacetate; Taurine; Tetrathionate; Thiamin; Thymidine; trimethylamine; Trimethylamine N-oxide; Trehalose; L-tryptophan; Tryptamine; thiosulfate(2-); tetradecanoate (n-C14:0); L-tyrosine; uracil; Uridine; L-valine; Xanthine; xanthosine; aldehydo-D-xylose; Zinc.

Genes: g.245248.CDS.3082, g.245248.CDS.779, g.245248.CDS.3200, g.245248.CDS.2621, g.245248.CDS.4727, g.245248.CDS.4130, g.245248.CDS.2587, g.245248.CDS.2191, g.245248.CDS.1648, g.245248.CDS.3730, g.245248.CDS.4455, g.245248.CDS.3869, g.245248.CDS.1180, g.245248.CDS.255, g.245248.CDS.3035, g.245248.CDS.3850, g.245248.CDS.4196, g.245248.CDS.4117, g.245248.CDS.666, g.245248.CDS.471, g.245248.CDS.1059, g.245248.CDS.1675, g.245248.CDS.1588, g.245248.CDS.4493, g.245248.CDS.52, g.245248.CDS.3279, g.245248.CDS.443, g.245248.CDS.4588, g.245248.CDS.3651, g.245248.CDS.4479, g.245248.CDS.3303, g.245248.CDS.3301, g.245248.CDS.4258, g.245248.CDS.252, g.245248.CDS.3976, g.245248.CDS.733, g.245248.CDS.3059, g.245248.CDS.3717, g.245248.CDS.2951, g.245248.CDS.3726, g.245248.CDS.2003, g.245248.CDS.527, g.245248.CDS.3604, g.245248.CDS.3977, g.245248.CDS.3968, g.245248.CDS.4071, g.245248.CDS.3101, g.245248.CDS.4042, g.245248.CDS.4551, g.245248.CDS.3222, g.245248.CDS.1145, g.245248.CDS.3811, g.245248.CDS.3804, g.245248.CDS.4341, g.245248.CDS.46, g.245248.CDS.1279, g.245248.CDS.3967, g.245248.CDS.4728, g.245248.CDS.4626, g.245248.CDS.3201, g.245248.CDS.4245, g.245248.CDS.3404, g.245248.CDS.3421, g.245248.CDS.3748, g.245248.CDS.1579, g.245248.CDS.3532, g.245248.CDS.3131, g.245248.CDS.3987, g.245248.CDS.2242, g.245248.CDS.3159, g.245248.CDS.365, g.245248.CDS.560, g.245248.CDS.3300, g.245248.CDS.4496, g.245248.CDS.3341, g.245248.CDS.1827, g.245248.CDS.930, g.245248.CDS.3020, g.245248.CDS.3769, g.245248.CDS.3858, g.245248.CDS.3026, g.245248.CDS.741, g.245248.CDS.3668, g.245248.CDS.2812, g.245248.CDS.3885, g.245248.CDS.1424, g.245248.CDS.4177, g.245248.CDS.4587, g.245248.CDS.3812, g.245248.CDS.4668, g.245248.CDS.2632, g.245248.CDS.3602, g.245248.CDS.4689, g.245248.CDS.3227, g.245248.CDS.850, g.245248.CDS.3799